Nicotinate and nicotinamide metabolism - Roseobacter litoralis
KEGG pathway rli00760
Organism: Roseobacter litoralis (Prokaryotes > Bacteria > Alphaproteobacteria > Roseobacter)
The steps and any description are KEGG's general ones. This genome's genes are matched to them by orthology.
Class: Metabolism > Metabolism of cofactors and vitamins

[NAD biosynthesis, aspartate => quinolinate => NAD (module M00115, partly present)]
Step 1: L-Aspartate => Iminoaspartate. L-Aspartate + NAD+ <=> Iminoaspartate + NADH + H+ (R07410, EC 1.4.1.21). Catalysed by aspartate dehydrogenase: RLO149_c008210. Alternatively: L-Aspartate + NADP+ <=> Iminoaspartate + NADPH + H+ (R07407, EC 1.4.1.21). Catalysed by aspartate dehydrogenase: RLO149_c008210.
Step 2: Iminoaspartate => Quinolinate. Reaction R04292. No gene is listed for this step.
Step 3: Quinolinate => Nicotinate D-ribonucleotide. Nicotinate D-ribonucleotide + Diphosphate + CO2 <=> Quinolinate + 5-Phospho-alpha-D-ribose 1-diphosphate (R03348, EC 2.4.2.19). Catalysed by nicotinate-nucleotide pyrophosphorylase (carboxylating): nadC (RLO149_c031710).
Step 4: Nicotinate D-ribonucleotide <=> Deamino-NAD+. ATP + Nicotinate D-ribonucleotide <=> Diphosphate + Deamino-NAD+ (R03005, EC 2.7.7.18). Catalysed by nicotinate-nucleotide adenylyltransferase: RLO149_c035400.
Step 5: Deamino-NAD+ => NAD+. ATP + Deamino-NAD+ + Ammonia <=> AMP + Diphosphate + NAD+ (R00189, EC 6.3.1.5). Catalysed by NAD+ synthase: nadE (RLO149_c035650).

[Further reactions]
Maleamate => Maleic acid. Maleic acid + Ammonia <=> Maleamate + H2O (R03540, EC 3.5.1.107). Catalysed by maleamate amidohydrolase: RLO149_c007590.
Maleic acid <=> Fumarate (R01087, EC 5.2.1.1). Catalysed by maleate isomerase: RLO149_c026680.
Succinate semialdehyde => Succinate. Succinate semialdehyde + NAD+ + H2O <=> Succinate + NADH + H+ (R00713, EC 1.2.1.16). Catalysed by succinate-semialdehyde dehydrogenase / glutarate-semialdehyde dehydrogenase: gabD2 (RLO149_c001300), gabD1 (RLO149_c001380).
Succinate semialdehyde => Succinate. Succinate semialdehyde + NADP+ + H2O <=> Succinate + NADPH + H+ (R00714, EC 1.2.1.16, 1.2.1.79). Catalysed by succinate-semialdehyde dehydrogenase / glutarate-semialdehyde dehydrogenase: gabD2, gabD1.
6-Hydroxynicotinate => 6-Oxo-1,4,5,6-tetrahydronicotinate. 6-Hydroxynicotinate + Reduced ferredoxin <=> 6-Oxo-1,4,5,6-tetrahydronicotinate + Oxidized ferredoxin (R03164, EC 1.3.7.1). Catalysed by 6-hydroxynicotinate reductase: RLO149_c031650.
6-Oxo-1,4,5,6-tetrahydronicotinate => 2-Formylglutarate. 6-Oxo-1,4,5,6-tetrahydronicotinate + 2 H2O <=> 2-Formylglutarate + Ammonia (R07984, EC 3.5.2.18). Catalysed by enamidase: RLO149_c031690.
Nicotinate D-ribonucleotide <=> Nicotinate. Nicotinate D-ribonucleotide + Diphosphate + ADP + Orthophosphate <=> Nicotinate + 5-Phospho-alpha-D-ribose 1-diphosphate + ATP + H2O + H+ (R01724, EC 6.3.4.21). Catalysed by nicotinate phosphoribosyltransferase: pncB (RLO149_c037100).
Nicotinate D-ribonucleotide => Nicotinate D-ribonucleoside. Nicotinate D-ribonucleotide + H2O <=> Nicotinate D-ribonucleoside + Orthophosphate (R03346, EC 3.1.3.5). Catalysed by 5'/3'-nucleotidase: surE1 (RLO149_c024690), surE2 (RLO149_c032570); 5'-nucleotidase / UDP-sugar diphosphatase: RLO149_c004790.
Nicotinate D-ribonucleoside <=> Nicotinate. Nicotinate D-ribonucleoside + Orthophosphate <=> Nicotinate + alpha-D-Ribose 1-phosphate + H+ (R02295, EC 2.4.2.1). Catalysed by purine-nucleoside phosphorylase: deoD (RLO149_c030740).
Deamino-NAD+ => Nicotinate D-ribonucleotide. Deamino-NAD+ + H2O <=> AMP + Nicotinate D-ribonucleotide (R03004, EC 3.6.1.22, 3.6.1.9). Catalysed by NAD+ diphosphatase: RLO149_c035230; nucleoside triphosphate diphosphatase: mazG (RLO149_c023620).
Nicotinamide => Nicotinate. Nicotinamide + H2O <=> Nicotinate + Ammonia (R01268, EC 3.5.1.19). Catalysed by nicotinamidase/pyrazinamidase: pncA (RLO149_c037110).
NAD+ => Nicotinamide D-ribonucleotide. NAD+ + H2O <=> AMP + Nicotinamide D-ribonucleotide (R00103, EC 3.6.1.22, 3.6.1.9). Catalysed by NAD+ diphosphatase: RLO149_c035230; nucleoside triphosphate diphosphatase: mazG.
Nicotinamide D-ribonucleotide <=> NAD+. ATP + Nicotinamide D-ribonucleotide <=> Diphosphate + NAD+ (R00137, EC 2.7.7.18). Catalysed by nicotinate-nucleotide adenylyltransferase: RLO149_c035400.
NAD+ => NADP+. ATP + NAD+ <=> ADP + NADP+ (R00104, EC 2.7.1.23). Catalysed by NAD+ kinase: RLO149_c004480.
NAD+ => Nicotinamide. NAD+ + Histone N6-acetyl-L-lysine + H2O <=> Nicotinamide + Histone-L-lysine + O-Acetyl-ADP-ribose + H+ (R10633, EC 2.3.1.286). Catalysed by NAD-dependent protein deacetylase/lipoamidase: npdA (RLO149_c030290).
NAD+ => Nicotinamide. NAD+ + Protein N6-acetyl-L-lysine + H2O <=> Nicotinamide + Protein lysine + O-Acetyl-ADP-ribose + H+ (R10634, EC 2.3.1.286). Catalysed by NAD-dependent protein deacetylase/lipoamidase: npdA.
NAD+ <=> NADP+. NADPH + NAD+ + H+ <=> NADP+ + NADH + H+ (R13176, EC 7.1.1.1). Catalysed by proton-translocating NAD(P)+ transhydrogenase subunit alpha: pntA (RLO149_c025370); proton-translocating NAD(P)+ transhydrogenase subunit beta: pntB (RLO149_c025360).
Nicotinamide D-ribonucleotide => Nicotinate D-ribonucleotide. Nicotinamide D-ribonucleotide + H2O <=> Nicotinate D-ribonucleotide + Ammonia (R02322, EC 3.5.1.42). Catalysed by nicotinamide-nucleotide amidase: RLO149_c017870.
Nicotinamide D-ribonucleotide => Nicotinamide-beta-riboside. Nicotinamide D-ribonucleotide + H2O <=> Nicotinamide-beta-riboside + Orthophosphate (R02323, EC 3.1.3.5). Catalysed by 5'/3'-nucleotidase: surE1, surE2; 5'-nucleotidase / UDP-sugar diphosphatase: RLO149_c004790.
Nicotinamide-beta-riboside <=> Nicotinamide. Nicotinamide-beta-riboside + Orthophosphate <=> Nicotinamide + alpha-D-Ribose 1-phosphate (R02294, EC 2.4.2.1). Catalysed by purine-nucleoside phosphorylase: deoD.
